Pathway: Arginine and proline metabolism - Phaeobacter porticola
KEGG pathway php00330
Organism: Phaeobacter porticola (Prokaryotes > Bacteria > Alphaproteobacteria > Phaeobacter)
The steps and any description are KEGG's general ones. This genome's genes are matched to them by orthology.
Class: Metabolism > Amino acid metabolism

[Proline biosynthesis, glutamate => proline (module M00015, complete in this genome)]
(1) L-Glutamate => L-Glutamyl 5-phosphate. ATP + L-Glutamate <=> ADP + L-Glutamyl 5-phosphate (R00239, EC 2.7.2.11). Catalysed by glutamate 5-kinase: proB (PhaeoP97_01561).
(2) L-Glutamyl 5-phosphate => L-Glutamate 5-semialdehyde. L-Glutamate 5-semialdehyde + Orthophosphate + NADP+ <=> L-Glutamyl 5-phosphate + NADPH + H+ (R03313, EC 1.2.1.41). Catalysed by glutamate-5-semialdehyde dehydrogenase: proA (PhaeoP97_01562).
(3) L-Glutamate 5-semialdehyde <=> (S)-1-Pyrroline-5-carboxylate. L-Glutamate 5-semialdehyde <=> (S)-1-Pyrroline-5-carboxylate + H2O (R03314). Non-enzymatic.
(4) (S)-1-Pyrroline-5-carboxylate <=> L-Proline. L-Proline + NADP+ <=> (S)-1-Pyrroline-5-carboxylate + NADPH + H+ (R01251, EC 1.5.1.2). Catalysed by pyrroline-5-carboxylate reductase: proC (PhaeoP97_02341).

[Polyamine biosynthesis, arginine => ornithine => putrescine (module M00134, complete in this genome)]
(1) L-Arginine => L-Ornithine. L-Arginine + H2O <=> L-Ornithine + Urea (R00551, EC 3.5.3.1). Catalysed by arginase: arcA (PhaeoP97_01645).
(2) L-Ornithine => Putrescine. L-Ornithine <=> Putrescine + CO2 (R00670, EC 4.1.1.17). Catalysed by ornithine decarboxylase: PhaeoP97_01160, PhaeoP97_02975.

[Proline degradation, proline => glutamate (module M00970, complete in this genome)]
(1) L-Proline => (S)-1-Pyrroline-5-carboxylate. L-Proline + Quinone <=> (S)-1-Pyrroline-5-carboxylate + Hydroquinone (R01253, EC 1.5.5.2). Catalysed by RHH-type transcriptional regulator, proline utilization regulon repressor / proline dehydrogenase / delta 1-pyrroline-5-carboxylate dehydrogenase: putA (PhaeoP97_01170).
(2) (S)-1-Pyrroline-5-carboxylate <=> L-Glutamate 5-semialdehyde. L-Glutamate 5-semialdehyde <=> (S)-1-Pyrroline-5-carboxylate + H2O (R03314). Non-enzymatic.
(3) L-Glutamate 5-semialdehyde => L-Glutamate. L-Glutamate 5-semialdehyde + NADP+ + H2O <=> L-Glutamate + NADPH + H+ (R13148, EC 1.2.1.88). Catalysed by RHH-type transcriptional regulator, proline utilization regulon repressor / proline dehydrogenase / delta 1-pyrroline-5-carboxylate dehydrogenase: putA.

[Polyamine biosynthesis, arginine => agmatine => putrescine => spermidine (module M00133, partly present)]
(1) L-Arginine => Agmatine. Reaction R00566. No gene is listed for this step.
(2) Agmatine => Putrescine. Agmatine + H2O <=> Putrescine + Urea (R01157, EC 3.5.3.11). Catalysed by agmatinase: speB2 (PhaeoP97_01992).
(3) New starting compound: S-Adenosyl-L-methionine => S-Adenosylmethioninamine. S-Adenosyl-L-methionine + H+ <=> S-Adenosylmethioninamine + CO2 (R00178, EC 4.1.1.50). Catalysed by S-adenosylmethionine decarboxylase: speH (PhaeoP97_01446).
(4) S-Adenosylmethioninamine + Putrescine => Spermidine. S-Adenosylmethioninamine + Putrescine <=> 5'-Methylthioadenosine + Spermidine (R01920, EC 2.5.1.16). Catalysed by spermidine synthase: speE (PhaeoP97_01445).

[GABA biosynthesis, prokaryotes, putrescine => GABA (module M00136, partly present)]
(1) Putrescine => gamma-L-Glutamylputrescine. Reaction R07414. No gene is listed for this step.
(2) gamma-L-Glutamylputrescine => gamma-Glutamyl-gamma-aminobutyraldehyde. gamma-L-Glutamylputrescine + H2O + Oxygen <=> gamma-Glutamyl-gamma-aminobutyraldehyde + Ammonia + Hydrogen peroxide (R07415, EC 1.4.3.-). Catalysed by gamma-glutamylputrescine oxidase: puuB (PhaeoP97_01146).
(3) gamma-Glutamyl-gamma-aminobutyraldehyde => 4-(L-gamma-Glutamylamino)butanoate. gamma-Glutamyl-gamma-aminobutyraldehyde + NAD+ + H2O <=> 4-(L-gamma-Glutamylamino)butanoate + NADH + H+ (R07417, EC 1.2.1.99). Catalysed by 4-(gamma-glutamylamino)butanal dehydrogenase: puuC (PhaeoP97_03886). Alternatively: gamma-Glutamyl-gamma-aminobutyraldehyde + NADP+ + H2O <=> 4-(L-gamma-Glutamylamino)butanoate + NADPH + H+ (R07418, EC 1.2.1.99). Catalysed by 4-(gamma-glutamylamino)butanal dehydrogenase: puuC.
(4) 4-(L-gamma-Glutamylamino)butanoate => 4-Aminobutanoate. Reaction R07419. No gene is listed for this step.

[Further reactions]
N4-Acetylaminobutanal => 4-Acetamidobutanoate. N4-Acetylaminobutanal + NAD+ + H2O <=> 4-Acetamidobutanoate + NADH + H+ (R05050, EC 1.2.1.3). Catalysed by aldehyde dehydrogenase (NAD+): PhaeoP97_00070, PhaeoP97_01096, PhaeoP97_03188, PhaeoP97_03209, betB (PhaeoP97_03582), PhaeoP97_03711.
(S)-1-Pyrroline-5-carboxylate <=> L-Proline. L-Proline + NAD+ <=> (S)-1-Pyrroline-5-carboxylate + NADH + H+ (R01248, EC 1.5.1.2). Catalysed by pyrroline-5-carboxylate reductase: proC.
4-Guanidinobutanamide => 4-Guanidinobutanoate. 4-Guanidinobutanamide + H2O <=> 4-Guanidinobutanoate + Ammonia (R03180, EC 3.5.1.4). Catalysed by amidase: PhaeoP97_01186, PhaeoP97_02027, PhaeoP97_03849.
4-Guanidinobutanoate <=> 4-Aminobutanoate. 4-Guanidinobutanoate + H2O <=> 4-Aminobutanoate + Urea (R01990, EC 3.5.3.7). Catalysed by guanidinobutyrase: speB1 (PhaeoP97_01991).
L-Arginine => 5-Guanidino-2-oxopentanoate. L-Arginine + Pyruvate <=> 5-Guanidino-2-oxopentanoate + L-Alanine (R08197, EC 2.6.1.84). Catalysed by arginine:pyruvate transaminase: PhaeoP97_03759.
Agmatine => N-Carbamoylputrescine. Agmatine + H2O <=> N-Carbamoylputrescine + Ammonia (R01416, EC 3.5.3.12). Catalysed by agmatine deiminase: PhaeoP97_03822.
4-Aminobutyraldehyde => 4-Aminobutanoate. 4-Aminobutyraldehyde + NADP+ + H2O <=> 4-Aminobutanoate + NADPH + H+ (R01986, EC 1.2.1.3). Catalysed by aldehyde dehydrogenase (NAD+): PhaeoP97_00070, PhaeoP97_01096, PhaeoP97_03188, PhaeoP97_03209, betB, PhaeoP97_03711.
4-Aminobutyraldehyde => 4-Aminobutanoate. 4-Aminobutyraldehyde + NAD+ + H2O <=> 4-Aminobutanoate + NADH + H+ (R02549, EC 1.2.1.3). Catalysed by aldehyde dehydrogenase (NAD+): PhaeoP97_00070, PhaeoP97_01096, PhaeoP97_03188, PhaeoP97_03209, betB, PhaeoP97_03711.
Putrescine => 4-Aminobutyraldehyde. Putrescine + Pyruvate <=> 4-Aminobutyraldehyde + L-Alanine (R08714, EC 2.6.1.113). Catalysed by putrescine---pyruvate transaminase: PhaeoP97_03509.
Creatine => Urea + Sarcosine. Creatine + H2O <=> Sarcosine + Urea (R01566, EC 3.5.3.3). Catalysed by creatinase: PhaeoP97_00541.
Creatinine => N-Methylhydantoin. Creatinine + H2O <=> N-Methylhydantoin + Ammonia (R02922, EC 3.5.4.21). Catalysed by cytosine/creatinine deaminase: codA (PhaeoP97_02639).
L-Glutamate 5-semialdehyde => L-Glutamate. L-Glutamate 5-semialdehyde + NAD+ + H2O <=> L-Glutamate + NADH + H+ (R00245, EC 1.2.1.88). Catalysed by RHH-type transcriptional regulator, proline utilization regulon repressor / proline dehydrogenase / delta 1-pyrroline-5-carboxylate dehydrogenase: putA.
(S)-1-Pyrroline-5-carboxylate => L-Glutamate. (S)-1-Pyrroline-5-carboxylate + NAD+ + 2 H2O <=> L-Glutamate + NADH + H+ (R00707, EC 1.2.1.88). Catalysed by RHH-type transcriptional regulator, proline utilization regulon repressor / proline dehydrogenase / delta 1-pyrroline-5-carboxylate dehydrogenase: putA.
L-1-Pyrroline-3-hydroxy-5-carboxylate => Hydroxyproline. Hydroxyproline + NAD+ <=> L-1-Pyrroline-3-hydroxy-5-carboxylate + NADH + H+ (R03291, EC 1.5.1.2). Catalysed by pyrroline-5-carboxylate reductase: proC.
L-1-Pyrroline-3-hydroxy-5-carboxylate => Hydroxyproline. Hydroxyproline + NADP+ <=> L-1-Pyrroline-3-hydroxy-5-carboxylate + NADPH + H+ (R03293, EC 1.5.1.2). Catalysed by pyrroline-5-carboxylate reductase: proC.
L-4-Hydroxyglutamate semialdehyde => L-erythro-4-Hydroxyglutamate. L-erythro-4-Hydroxyglutamate + NADH + H+ <=> L-4-Hydroxyglutamate semialdehyde + NAD+ + H2O (R05051, EC 1.2.1.88). Catalysed by RHH-type transcriptional regulator, proline utilization regulon repressor / proline dehydrogenase / delta 1-pyrroline-5-carboxylate dehydrogenase: putA.
L-erythro-4-Hydroxyglutamate => (4R)-4-Hydroxy-2-oxoglutarate. L-erythro-4-Hydroxyglutamate + 2-Oxoglutarate <=> (4R)-4-Hydroxy-2-oxoglutarate + L-Glutamate (R05052, EC 2.6.1.1). Catalysed by aspartate aminotransferase: aatA_1 (PhaeoP97_02090), aatA_2 (PhaeoP97_04063); aspartate aminotransferase: tyrB (PhaeoP97_00564).
L-erythro-4-Hydroxyglutamate => (4R)-4-Hydroxy-2-oxoglutarate. D-Aspartate + (4R)-4-Hydroxy-2-oxoglutarate <=> Oxaloacetate + L-erythro-4-Hydroxyglutamate (R05053, EC 2.6.1.21). Catalysed by D-alanine transaminase: dat (PhaeoP97_00461).
L-1-Pyrroline-3-hydroxy-5-carboxylate => L-erythro-4-Hydroxyglutamate. L-1-Pyrroline-3-hydroxy-5-carboxylate + NAD+ + 2 H2O <=> L-erythro-4-Hydroxyglutamate + NADH + H+ (R04444, EC 1.2.1.88). Catalysed by RHH-type transcriptional regulator, proline utilization regulon repressor / proline dehydrogenase / delta 1-pyrroline-5-carboxylate dehydrogenase: putA.
L-1-Pyrroline-3-hydroxy-5-carboxylate => L-erythro-4-Hydroxyglutamate. L-1-Pyrroline-3-hydroxy-5-carboxylate + NADP+ + 2 H2O <=> L-erythro-4-Hydroxyglutamate + NADPH + H+ (R04445, EC 1.2.1.88). Catalysed by RHH-type transcriptional regulator, proline utilization regulon repressor / proline dehydrogenase / delta 1-pyrroline-5-carboxylate dehydrogenase: putA.
L-Ornithine <=> L-Proline. L-Ornithine <=> L-Proline + Ammonia (R00671, EC 4.3.1.12). Catalysed by ornithine cyclodeaminase: arcB (PhaeoP97_01647).
Peptide => L-Proline. Peptide + H2O <=> L-Proline + Peptide (R00135, EC 3.4.11.5). Catalysed by proline iminopeptidase: pip (PhaeoP97_03481).

[Modules complete in this genome]
Polyamine biosynthesis, arginine => ornithine => putrescine (M00134)
Proline biosynthesis, glutamate => proline (M00015)
Proline degradation, proline => glutamate (M00970)
